Organism: Candidatus Thiothrix singaporensis. Proteins placed by automatic annotation (unreviewed entries).

Sub-pathway: L-seryl-tRNA(Sec) from L-serine and tRNA(Sec)
Step 1 of 1: serine--tRNA ligase (EC 6.1.1.11). Genes: serS (HZT40_08475, A0A7L6AYD1)
  tRNA(Sec) + L-serine + ATP = L-seryl-tRNA(Sec) + AMP + diphosphate + H(+) [RHEA:42580]
  tRNA(Ser) + L-serine + ATP = L-seryl-tRNA(Ser) + AMP + diphosphate + H(+) [RHEA:12292]

Pathway: selenocysteinyl-tRNA(Sec) biosynthesis (aminoacyl-trna biosynthesis) in Candidatus Thiothrix singaporensis.
